EMBL GEMs Aquitalea pelogenes CCM 7557: Fatty Acid Metabolism
Organism: Aquitalea pelogenes CCM 7557
3 reactions and 1 gene.
The model file names no subsystems; reactions are grouped by the subsystem or pathway that their identifiers have in BiGG, VMH, KEGG or MetaCyc, so a group may be only a fragment of its pathway.

1. FAO10
   ATP + 9 CoA + 7 FAD + 8 H2O + 8 NAD+ + Octadecenoate (n-C18:1) → 9 Acetyl-CoA + AMP + 7 FADH2 + 8 H+ + 8 NADH + Diphosphate  (cytosol)

2. Fatty acid oxidation (octadecanoate)
   ATP + 9 CoA + 8 FAD + 8 H2O + 8 NAD+ + Octadecanoate (n-C18:0) → 9 Acetyl-CoA + AMP + 8 FADH2 + 8 H+ + 8 NADH + Diphosphate  (cytosol)

3. PLCD
   H2O + Phosphatidyl 1D myo inositol → 1,2-Diacyl-sn-glycerol (dihexadecanoyl, n-C16:0) + H+ + 1D-myo-Inositol 1-phosphate  (cytosol)
   Genes: WP_062790182.1